MapMan bin: Cytoskeleton organisation > microtubular network > Kinesin microtubule-based motor protein activities > motor protein (Kinesin-4)
Species: Lotus japonicus
Database: MapMan bin assignment (MapMan store resource 543)
Identifier: 20.1.3.3
Parent bin: Cytoskeleton organisation > microtubular network > Kinesin microtubule-based motor protein activities

Genes assigned to this bin (5):
lotjagi1g1v0137100, lotjagi1g1v0346800, lotjagi1g1v0357400, lotjagi4g1v0102200, lotjagi5g1v0029400
